Organism: Magnolia biondii
Source: MapMan bin assignment (PLAZA 5.0)

Genes assigned to this bin (2):
- MBI10_g47589_MAGBIO
- MBI10_g47594_MAGBIO

MapMan bin: Photosynthesis > photophosphorylation > chlororespiration > NADH dehydrogenase-like (NDH) complex > membrane subcomplex M > component NdhA
Identifier: 1.1.8.1.1.1
Parent bin: Photosynthesis > photophosphorylation > chlororespiration > NADH dehydrogenase-like (NDH) complex > membrane subcomplex M
